UDP-alpha-D-glucuronate biosynthesis in Streptomyces diacarni

Class: Nucleotide-sugar biosynthesis. Proteins placed by automatic annotation (unreviewed entries).

Sub-pathway: UDP-alpha-D-glucuronate from UDP-alpha-D-glucose
Step 1 of 1: UDP-glucose 6-dehydrogenase (EC 1.1.1.22). Genes: DTL70_30915 (A0A367ED97)
  UDP-alpha-D-glucose + 2 NAD(+) + H2O = UDP-alpha-D-glucuronate + 2 NADH + 3 H(+) [RHEA:23596]
